Organism: Homo sapiens
Evidence: text mining, prediction, high-throughput screens or automatic expansion of pathway diagrams; not curated as such by hand

Text-mined or predicted regulation:
Transcription factors without a cited paper, each regulates transcription of [this gene product]: EGR1, FOS, FOXA1, STAT1 [PAZAR, DoRothEA confidence D]

Intercellular roles and location: extracellular, ligand, secreted

Target: OBP2A
Identifier: Q9NY56
Protein name: Odorant-binding protein 2a